L-isoleucine biosynthesis in Daedalea quercina L-15889

Class: Amino-acid biosynthesis. Proteins placed by automatic annotation (unreviewed entries).

Sub-pathway: 2-oxobutanoate from L-threonine
Step 1 of 1: threonine ammonia-lyase (EC 4.3.1.19). Genes: DAEQUDRAFT_706585 (A0A165SCT7)
  L-threonine = 2-oxobutanoate + NH4(+) [RHEA:22108]

Sub-pathway: L-isoleucine from 2-oxobutanoate
Step 1 of 4: acetolactate synthase (EC 2.2.1.6). Genes: DAEQUDRAFT_668322 (A0A165QYQ1)
  2 pyruvate + H(+) = (2S)-2-acetolactate + CO2 [RHEA:25249]
Step 2 of 4: ketol-acid reductoisomerase (NADP(+)) (EC 1.1.1.86); ketol-acid reductoisomerase [NAD(P)(+)] (EC 1.1.1.383). Genes: DAEQUDRAFT_748757 (A0A165TIW1)
  (2R)-2,3-dihydroxy-3-methylbutanoate + NADP(+) = (2S)-2-acetolactate + NADPH + H(+) [RHEA:22068]
  (2R,3R)-2,3-dihydroxy-3-methylpentanoate + NADP(+) = (S)-2-ethyl-2-hydroxy-3-oxobutanoate + NADPH + H(+) [RHEA:13493]
Step 3 of 4: dihydroxy-acid dehydratase (EC 4.2.1.9). Genes: DAEQUDRAFT_686629 (A0A165SMI4), DAEQUDRAFT_661740 (A0A165TNS6)
  (2R,3R)-2,3-dihydroxy-3-methylpentanoate = (S)-3-methyl-2-oxopentanoate + H2O [RHEA:27694]
  (2R)-2,3-dihydroxy-3-methylbutanoate = 3-methyl-2-oxobutanoate + H2O [RHEA:24809]

Not placed at a step:
Other members. Genes: DAEQUDRAFT_768461 (A0A165MQ33), DAEQUDRAFT_722461 (A0A165T2U1)
